CDP-diacylglycerol biosynthesis in Dufourea novaeangliae

Class: Phospholipid metabolism. Proteins placed by automatic annotation (unreviewed entries).

Sub-pathway: CDP-diacylglycerol from sn-glycerol 3-phosphate
Step 3 of 3: phosphatidate cytidylyltransferase (EC 2.7.7.41). Genes: WN55_08702 (A0A154NZK0), WN55_02549 (A0A154PIL1)
  a 1,2-diacyl-sn-glycero-3-phosphate + CTP + H(+) = a CDP-1,2-diacyl-sn-glycerol + diphosphate [RHEA:16229]
